A KEGG organism pathway
Organism: Saccharopolyspora erythraea (Prokaryotes > Bacteria > Actinomycetota > Saccharopolyspora)
Derived from the reference map by orthology, which does not show that the pathway is active here.

[Reaction sequence 1]
(1) D-Glyceraldehyde 3-phosphate + Pyruvate <=> 1-Deoxy-D-xylulose 5-phosphate. Pyruvate + D-Glyceraldehyde 3-phosphate <=> 1-Deoxy-D-xylulose 5-phosphate + CO2 (R05636, EC 2.2.1.7). Catalysed by 1-deoxy-D-xylulose-5-phosphate synthase: dxs (SACE_1815).
(2) 1-Deoxy-D-xylulose 5-phosphate => 2-C-Methyl-D-erythritol 4-phosphate. 2-C-Methyl-D-erythritol 4-phosphate + NADP+ <=> 1-Deoxy-D-xylulose 5-phosphate + NADPH + H+ (R05688, EC 1.1.1.267). Catalysed by 1-deoxy-D-xylulose-5-phosphate reductoisomerase: dxr (SACE_5994).
(3) 2-C-Methyl-D-erythritol 4-phosphate => 4-(Cytidine 5'-diphospho)-2-C-methyl-D-erythritol. 2-C-Methyl-D-erythritol 4-phosphate + CTP <=> 4-(Cytidine 5'-diphospho)-2-C-methyl-D-erythritol + Diphosphate (R05633, EC 2.7.7.60). Catalysed by 2-C-methyl-D-erythritol 4-phosphate cytidylyltransferase: ispD (SACE_0439).
(4) 4-(Cytidine 5'-diphospho)-2-C-methyl-D-erythritol => 2-Phospho-4-(cytidine 5'-diphospho)-2-C-methyl-D-erythritol. 4-(Cytidine 5'-diphospho)-2-C-methyl-D-erythritol + ATP <=> 2-Phospho-4-(cytidine 5'-diphospho)-2-C-methyl-D-erythritol + ADP (R05634, EC 2.7.1.148). Catalysed by 4-diphosphocytidyl-2-C-methyl-D-erythritol kinase: ispE (SACE_0807).
(5) 2-Phospho-4-(cytidine 5'-diphospho)-2-C-methyl-D-erythritol => 2-C-Methyl-D-erythritol 2,4-cyclodiphosphate. 2-Phospho-4-(cytidine 5'-diphospho)-2-C-methyl-D-erythritol <=> 2-C-Methyl-D-erythritol 2,4-cyclodiphosphate + CMP (R05637, EC 4.6.1.12). Catalysed by 2-C-methyl-D-erythritol 2,4-cyclodiphosphate synthase: ispF (SACE_0440).
(6) 2-C-Methyl-D-erythritol 2,4-cyclodiphosphate => 1-Hydroxy-2-methyl-2-butenyl 4-diphosphate. 2-C-Methyl-D-erythritol 2,4-cyclodiphosphate + 2 Reduced ferredoxin <=> 1-Hydroxy-2-methyl-2-butenyl 4-diphosphate + H2O + 2 Oxidized ferredoxin (R08689, EC 1.17.7.1). Catalysed by (E)-4-hydroxy-3-methylbut-2-enyl-diphosphate synthase: SACE_5992. Alternatively: 1-Hydroxy-2-methyl-2-butenyl 4-diphosphate + H2O + Oxidized flavodoxin <=> 2-C-Methyl-D-erythritol 2,4-cyclodiphosphate + Reduced flavodoxin (R10859, EC 1.17.7.3). Catalysed by (E)-4-hydroxy-3-methylbut-2-enyl-diphosphate synthase: SACE_5992.
(7) 1-Hydroxy-2-methyl-2-butenyl 4-diphosphate => Isopentenyl diphosphate. 1-Hydroxy-2-methyl-2-butenyl 4-diphosphate + 2 Reduced ferredoxin + 2 H+ <=> Isopentenyl diphosphate + 2 Oxidized ferredoxin + H2O (R05884, EC 1.17.7.4). Catalysed by 4-hydroxy-3-methylbut-2-en-1-yl diphosphate reductase: SACE_0939.
(8) Isopentenyl diphosphate <=> Dimethylallyl diphosphate (R01123, EC 5.3.3.2). Catalysed by isopentenyl-diphosphate Delta-isomerase: idi (SACE_5210).

[Reaction sequence 2]
(1) Dimethylallyl diphosphate + Isopentenyl diphosphate => Geranyl diphosphate. Dimethylallyl diphosphate + Isopentenyl diphosphate <=> Diphosphate + Geranyl diphosphate (R01658, EC 2.5.1.1). Catalysed by geranylgeranyl diphosphate synthase, type I: SACE_3979, SACE_4909, SACE_5289, idsA2 (SACE_5211), SACE_4328, idsA2_1 (SACE_1714).
(2) Geranyl diphosphate + Isopentenyl diphosphate => trans,trans-Farnesyl diphosphate. Geranyl diphosphate + Isopentenyl diphosphate <=> Diphosphate + trans,trans-Farnesyl diphosphate (R02003, EC 2.5.1.10). Catalysed by geranylgeranyl diphosphate synthase, type I: SACE_3979, SACE_4909, SACE_5289, idsA2, SACE_4328, idsA2_1.
(3) trans,trans-Farnesyl diphosphate + Isopentenyl diphosphate => Geranylgeranyl diphosphate. trans,trans-Farnesyl diphosphate + Isopentenyl diphosphate <=> Diphosphate + Geranylgeranyl diphosphate (R02061, EC 2.5.1.29). Catalysed by geranylgeranyl diphosphate synthase, type I: SACE_3979, SACE_4909, SACE_5289, idsA2, SACE_4328, idsA2_1.

[Further reactions]
Acetyl-CoA <=> Acetoacetyl-CoA. 2 Acetyl-CoA <=> CoA + Acetoacetyl-CoA (R00238, EC 2.3.1.16, 2.3.1.9). Catalysed by acetyl-CoA C-acetyltransferase: mmgA (SACE_1192), fadA6 (SACE_2736), SACE_7304, fadA4 (SACE_6236), fadA (SACE_6363), catF (SACE_4011), fadA3 (SACE_0897).
(S)-3-Hydroxy-3-methylglutaryl-CoA => (R)-Mevalonate. (R)-Mevalonate + CoA + 2 NADP+ <=> (S)-3-Hydroxy-3-methylglutaryl-CoA + 2 NADPH + 2 H+ (R02082, EC 1.1.1.34). Catalysed by hydroxymethylglutaryl-CoA reductase (NADPH): SACE_5541.
trans-Anhydromevalonate 5-phosphate => Isopentenyl phosphate. trans-Anhydromevalonate 5-phosphate <=> Isopentenyl phosphate + CO2 (R12895, EC 4.1.1.126). Catalysed by flavin prenyltransferase: padI (SACE_2086).
Geranyl diphosphate + Isopentenyl diphosphate => 2-cis,6-trans-Farnesyl diphosphate. Geranyl diphosphate + Isopentenyl diphosphate <=> 2-cis,6-trans-Farnesyl diphosphate + Diphosphate (R08528, EC 2.5.1.68). Catalysed by short-chain Z-isoprenyl diphosphate synthase: uppS1 (SACE_0919).
1-Hydroxy-2-methyl-2-butenyl 4-diphosphate => Dimethylallyl diphosphate. Dimethylallyl diphosphate + 2 Oxidized ferredoxin + H2O <=> 1-Hydroxy-2-methyl-2-butenyl 4-diphosphate + 2 Reduced ferredoxin + 2 H+ (R08210, EC 1.17.7.4). Catalysed by 4-hydroxy-3-methylbut-2-en-1-yl diphosphate reductase: SACE_0939.
trans,trans-Farnesyl diphosphate => di-trans,poly-cis-Undecaprenyl diphosphate. trans,trans-Farnesyl diphosphate + 8 Isopentenyl diphosphate <=> di-trans,poly-cis-Undecaprenyl diphosphate + 8 Diphosphate (R06447, EC 2.5.1.31). Catalysed by undecaprenyl diphosphate synthase: uppS-2 (SACE_1494).

Name of this pathway: Terpenoid backbone biosynthesis - Saccharopolyspora erythraea
KEGG pathway sen00900
Class: Metabolism > Metabolism of terpenoids and polyketides

[Modules complete in this genome]
C10-C20 isoprenoid biosynthesis, bacteria (M00364)
C10-C20 isoprenoid biosynthesis, archaea (M00365)
C5 isoprenoid biosynthesis, non-mevalonate pathway (M00096)
